Osmoregulated periplasmic glucan (OPG) biosynthesis in Pseudomonas poae

Class: Glycan metabolism. Proteins placed by automatic annotation (unreviewed entries).

Other members. Genes: mdoD (CQZ99_08795, A0A2S9EV91), opgH (CQZ99_01505, A0A2S9EYI9), opgG (CQZ99_01500, A0A2S9EZ76)
